Organism: Solanum tuberosum

Inferred computationally, by protein orthology, from the curated rice pathway; names of forms and residue numbers follow that pathway's proteins.

Steps (the source gives no order):

Reaction 1: Lipoxygenase
Inputs: LINA + O2
Outputs: 13-HPOD
Compartment: cytosol
Where:
  LINA = linoleic acid
  13-HPOD = 13(S)-HPODE

Reaction 2: O2+linolenate->13-HPOT
Inputs: ALA + O2
Outputs: 13-HPOT
Compartment: cytosol
Enzyme or catalyst: Linoleate 13S-lipoxygenase., linoleate 13S-lipoxygenase activity (EC 1.13.11.12)
Where:
  ALA = alpha-linolenic acid
  13-HPOT = (9Z,11E,13S,15Z)-13-hydroperoxyoctadeca-9,11,15-trienoic acid
  Linoleate 13S-lipoxygenase. = any of LOX3.1, Homologues of lipoxygenase (LOC_OS02G10120.1), PGSC0003DMG400032207
  Homologues of lipoxygenase (LOC_OS02G10120.1) = any of PGSC0003DMG400007793, LOX2.1
Follows, from another pathway: a phosphatidylcholine+H2O->a 1-acyl-2-lyso-glycerophosphocholine+linolenate

Participating genes (4): LOX2.1, LOX3.1, PGSC0003DMG400007793, PGSC0003DMG400032207

Pathway: 13-LOX and 13-HPL pathway
Plant Reactome R-STU-1119618; GO: lipoxygenase pathway (GO:0019372)

Part of: Secondary metabolism